MapMan bin: DNA damage response > nucleotide excision repair (NER) > multi-functional TFIIh complex > core module > subunit TFB5
Species: Beta vulgaris subsp. vulgaris
Database: MapMan bin assignment (MapMan store resource 534)
Identifier: 14.6.3.2.7
Parent bin: DNA damage response > nucleotide excision repair (NER) > multi-functional TFIIh complex > core module

Genes assigned to this bin (1):
- bv7_156920_acju
